One subsystem of EMBL GEMs Oceanobacillus sojae SK 2, a genome-scale metabolic model of Oceanobacillus sojae SK 2: 10 reactions and 7 genes.
The model file names no subsystems; reactions are grouped by the subsystem or pathway that their identifiers have in BiGG, VMH, KEGG or MetaCyc, so a group may be only a fragment of its pathway.

- H2O + Two linked disacharide pentapeptide and tripeptide murein units (uncrosslinked, middle of chain) -> D-Alanine + Two linked disacharide tetrapeptide and tripeptide murein units (uncrosslinked, middle of chain) in the periplasm. Murein D,D-carboxypeptidase (murein5p3p) (periplasm) (EC 3.4.16.4), encoded by WP_077602801.1 or WP_077603260.1.
- 2 Undecaprenyl-diphospho-N-acetylmuramoyl-(N-acetylglucosamine)-L-ala-D-glu-meso-2,6-diaminopimeloyl-D-ala-D-ala [cytosol] -> 2 H+ [cytosol] + 2 Undecaprenyl diphosphate [cytosol] + Two linked disacharide pentapeptide murein units (uncrosslinked, middle of chain) [periplasm]. Murein polymerizing transglycosylase, encoded by WP_077601082.1 or WP_077602296.1 or WP_077603302.1.
- Two linked disacharide pentapeptide murein units (uncrosslinked, middle of chain) -> D-Alanine + Two disacharide linked murein units, pentapeptide crosslinked tetrapeptide (A2pm->D-ala) (middle of chain) in the periplasm. Murein crosslinking transpeptidase 1A:(A2pm->D-ala) (periplasm), encoded by WP_077601917.1 or WP_077603302.1 or WP_077604833.1.
- H2O + Two disacharide linked murein units, pentapeptide crosslinked tetrapeptide (A2pm->D-ala) (middle of chain) -> D-Alanine + Two disacharide linked murein units, tetrapeptide corsslinked tetrapeptide (A2pm->D-ala) (middle of chain) in the periplasm. Murein D,D-carboxypeptidase (murein5px4p) (periplasm) (EC 3.4.16.4), encoded by WP_077602801.1 or WP_077603260.1.
- Two linked disacharide pentapeptide murein units (uncrosslinked, middle of chain) -> D-Alanyl-D-alanine + Two disacharide linked murein units, pentapeptide corsslinked tripeptide (A2pm->A2pm) (middle of chain) in the periplasm. Murein crosslinking transpeptidase 1B:(A2pm->A2pm) (periplasm), encoded by WP_077603302.1 or WP_077604833.1.
- H2O + Two linked disacharide pentapeptide murein units (uncrosslinked, middle of chain) -> D-Alanine + Two linked disacharide pentapeptide and tetrapeptide murein units (uncrosslinked, middle of chain) in the periplasm. Murein D,D-carboxypeptidase (murein5p5p) (periplasm) (EC 3.4.16.4), encoded by WP_077602801.1 or WP_077603260.1.
- H2O + Two linked disacharide pentapeptide and tetrapeptide murein units (uncrosslinked, middle of chain) -> D-Alanine + Two linked disacharide tetrapeptide murein units (uncrosslinked, middle of chain) in the periplasm. Murein D,D-carboxypeptidase (murein5p4p) (periplasm) (EC 3.4.16.4), encoded by WP_077602801.1 or WP_077603260.1.
- Undecaprenyl-diphospho-N-acetylmuramoyl-(N-acetylglucosamine)-L-ala-D-glu-meso-2,6-diaminopimeloyl-D-ala-D-ala [cytosol] + Two linked disacharide pentapeptide murein units (uncrosslinked, middle of chain) [periplasm] -> H+ [cytosol] + Undecaprenyl diphosphate [cytosol] + Three linked disacharide pentapeptide murein units (uncrosslinked, middle of chain) [periplasm]. Murein polymerizing transglycosylase 2 (three linked units), encoded by WP_077603302.1.
- Three linked disacharide pentapeptide murein units (uncrosslinked, middle of chain) -> 2 D-Alanine + Three disacharide linked murein units (pentapeptide crosslinked tetrapeptide (A2pm->D-ala) tetrapeptide corsslinked tetrapeptide (A2pm->D-ala)) (middle of chain) in the periplasm. Murein crosslinking transpeptidase 1A:(A2pm->D-ala) (periplasm), encoded by WP_077601917.1 or WP_077603302.1 or WP_077604833.1.
- H2O + Three disacharide linked murein units (pentapeptide crosslinked tetrapeptide (A2pm->D-ala) tetrapeptide corsslinked tetrapeptide (A2pm->D-ala)) (middle of chain) -> D-Alanine + Three disacharide linked murein units (tetrapeptide crosslinked tetrapeptide (A2pm->D-ala) & tetrapeptide corsslinked tetrapeptide (A2pm->D-ala)) (middle of chain) in the periplasm. Murein D,D-carboxypeptidase (murein5px4px4p) (periplasm) (EC 3.4.16.4), encoded by WP_077602801.1 or WP_077603260.1.

Subsystem: Murein Biosynthesis